Chromatin organisation > post-translational histone modification > histone deacetylation > HD1 histone deacetylase family > class-II histone deacetylase
Ananas comosus, MapMan bin assignment (PLAZA 5.0)

Identifier: 12.3.2.1.2
Parent bin: Chromatin organisation > post-translational histone modification > histone deacetylation > HD1 histone deacetylase family

Genes assigned to this bin (3):
- LOC109725907 (histone deacetylase 14)
- Aco012408
- LOC109722807 (histone deacetylase 8)
